Complex: Predicted complex AAGAB-AAK1-AP1B1-AP1S1 and others
Organism: Homo sapiens
Complex Portal accession: CPX-14155

Components:
- SYNJ1 (Polyphosphatidylinositol phosphatase SYNJ1, UniProt O43426)
- SPAG6 (Sperm-associated antigen 6, UniProt O75602)
- AP2A2 (AP-2 complex subunit alpha-2, UniProt O94973)
- AP2A1 (AP-2 complex subunit alpha-1, UniProt O95782)
- EPS15 (Epidermal growth factor receptor substrate 15, UniProt P42566)
- AP2S1 (AP-2 complex subunit sigma, UniProt P53680)
- AP1S1 (AP-1 complex subunit sigma-1A, UniProt P61966)
- AP2B1 (AP-2 complex subunit beta, UniProt P63010)
- FCHO2 (F-BAR domain only protein 2, UniProt Q0JRZ9)
- AP1B1 (AP-1 complex subunit beta-1, UniProt Q10567)
- CLINT1 (Clathrin interactor 1, UniProt Q14677)
- RALBP1 (RalA-binding protein 1, UniProt Q15311)
- ITSN1 (Intersectin-1, UniProt Q15811)
- AAK1 (AP2-associated protein kinase 1, UniProt Q2M2I8)
- AAGAB (Alpha- and gamma-adaptin-binding protein p34, UniProt Q6PD74)
- ARFGAP1 (ADP-ribosylation factor GTPase-activating protein 1, UniProt Q8N6T3)
- NECAP1 (Adaptin ear-binding coat-associated protein 1, UniProt Q8NC96)
- REPS2 (RalBP1-associated Eps domain-containing protein 2, UniProt Q8NFH8)
- STON2 (Stonin-2, UniProt Q8WXE9)
- AP2M1 (AP-2 complex subunit mu, UniProt Q96CW1)
- REPS1 (RalBP1-associated Eps domain-containing protein 1, UniProt Q96D71)
- SGIP1 (SH3-containing GRB2-like protein 3-interacting protein 1, UniProt Q9BQI5)
- CCDC32 (Coiled-coil domain-containing protein 32, UniProt Q9BV29)
- NECAP2 (Adaptin ear-binding coat-associated protein 2, UniProt Q9NVZ3)
- ITSN2 (Intersectin-2, UniProt Q9NZM3)
- EPS15L1 (Epidermal growth factor receptor substrate 15-like 1, UniProt Q9UBC2)

hu.MAP: huMAP3_09403.1
Evidence: machine learning method evidence used in automatic assertion (ECO:0008004)